A KEGG organism pathway
Organism: Dreissena polymorpha (zebra mussel) (Eukaryotes > Animals > other Protostomes > Mollusks)
Derived from the reference map by orthology, which does not show that the pathway is active here.

## Genes
* 127859938: collagen alpha-1(I) chain-like isoform X1 [K06236]
* 127847194: collagen alpha-1(I) chain-like isoform X1 [K19721]
* 127849031: collagen alpha-1(I) chain-like [K19721]
* 127837987: collagen alpha-1(I) chain-like [K19721]
* 127859912: collagen alpha-1(I) chain-like isoform X1 [K19721]
* 127868321: cartilage oligomeric matrix protein-like [K04659]
* 127869954: cartilage oligomeric matrix protein-like [K04659]
* 127877488: cartilage oligomeric matrix protein-like [K04659]
* 127876682: fibrillin-2-like [K23342]
* 127878814: fibrillin-2-like [K23342]
* 127834251: collagen alpha-2(IV) chain-like [K06237]
* 127835625: LOW QUALITY PROTEIN: collagen alpha-1(IV) chain-like [K06237]
* 127878851: fibulin-5-like isoform X1 [K17307]
* 127861777: nidogen-1-like [K06826]
* 127862616: nidogen-1-like [K06826]
* 127861760: laminin subunit alpha-1-like [K05637]
* 127864091: integrin alpha-4-like [K06483]
* 127856585: integrin alpha-4-like [K06483]
* 127855440: integrin alpha-6-like isoform X1 [K06485]
* 127864090: integrin alpha-4-like [K06585]
* 127856586: integrin alpha-PS3-like [K06585]
* 127837750: integrin alpha pat-2-like [K06585]
* 127863233: integrin alpha-8-like isoform X1 [K06487]
* 127869031: integrin beta-PS-like isoform X1 [K05719]
* 127869040: integrin beta-PS-like isoform X1 [K05719]
* 127847506: vinculin-like isoform X1 [K05700]
* 127844367: actin, cytoplasmic 1-like [K05692]
* 127873969: actin, cytoplasmic-like [K05692]
* 127838572: actin, adductor muscle-like [K05692]
* 127861375: actin, cytoplasmic isoform X1 [K05692]
* 127832618: dystroglycan 1-like [K06265]
* 127878166: uncharacterized protein LOC127878166 [K12566]
* 127876917: zeta-sarcoglycan-like [K12563]
* 127845204: beta-1-syntrophin-like [K24064]
* 127868381: sodium/potassium-transporting ATPase subunit alpha-like isoform X1 [K01539; EC 7.2.2.13]
* 127860963: sodium/potassium-transporting ATPase subunit alpha-like [K01539; EC 7.2.2.13]
* 127831758: probable sodium/potassium-transporting ATPase subunit beta-3 [K01540]
* 127834365: sodium/potassium-transporting ATPase subunit beta-like [K01540]
* 127834366: sodium/potassium-transporting ATPase subunit beta-like [K01540]
* 127864056: spectrin alpha chain-like isoform X1 [K06114]
* 127864087: LOW QUALITY PROTEIN: spectrin alpha chain, non-erythrocytic 1-like [K06114]
* 127870809: spectrin beta chain, non-erythrocytic 2-like isoform X1 [K06115]
* 127871315: spectrin beta chain-like isoform X1 [K06115]
* 127866531: cysteine and glycine-rich protein 2-like [K09377]
* 127856753: cysteine and glycine-rich protein 1-like [K09377]
* 127848373: myosin heavy chain, striated muscle-like [K24220]
* 127848949: myosin heavy chain, striated muscle-like [K24220]
* 127848375: myosin heavy chain, striated muscle-like [K17751]
* 127868889: LOW QUALITY PROTEIN: myosin heavy chain, striated muscle-like [K17751]
* 127868903: myosin heavy chain, striated muscle-like isoform X1 [K17751]
* 127866605: myosin heavy chain, non-muscle-like isoform X1 [K10352]
* 127879713: uncharacterized protein LOC127879713 [K05865]
* 127869716: troponin T, skeletal muscle-like isoform X1 [K12046]
* 127880004: tropomyosin isoform X1 [K10373]
* 127849279: LOW QUALITY PROTEIN: titin-like [K12567; EC 2.7.11.1]
* 127847357: titin-like [K12567; EC 2.7.11.1]
* 127867617: PDZ and LIM domain protein Zasp-like isoform X1 [K23353]
* 127869820: PDZ and LIM domain protein Zasp-like [K23353]
* 127832474: F-actin-capping protein subunit alpha-like [K10364]
* 127880688: F-actin-capping protein subunit beta-like [K10365]
* 127867614: PDZ and LIM domain protein 7-like isoform X1 [K19867]
* 127865598: tropomodulin-like isoform X1 [K10370]
* 127854986: formin-like protein isoform X1 [K23957]
* 127874632: disheveled-associated activator of morphogenesis 1-like isoform X1 [K04512]
* 127874633: disheveled-associated activator of morphogenesis 1-like [K04512]
* 127876149: protein diaphanous homolog 2-like isoform X1 [K05741]
* 127843001: enolase-like isoform X1 [K01689; EC 4.2.1.11]
* 127868048: ankyrin-2-like isoform X1 [K09255]
* 127860348: AMP deaminase 2-like isoform X1 [K01490; EC 3.5.4.6]
* 127832468: transmembrane protein 43-like [K27488]
* 127873422: delta(14)-sterol reductase TM7SF2-like isoform X1 [K19532; EC 1.3.1.70]
* 127878156: lamin Dm0-like [K07611]

The pathway described above: Cytoskeleton in muscle cells - Dreissena polymorpha (zebra mussel)
KEGG pathway dpol04820
Class: Cellular Processes > Cell motility
